Transport, Inner Membrane in Pelomonas puraquae CCUG 52769 (part 1 of 2)
Subsystem of EMBL GEMs Pelomonas puraquae CCUG 52769, a genome-scale metabolic model of Pelomonas puraquae CCUG 52769. It holds 170 reactions and 107 genes.
The model file names no subsystems; reactions are grouped by the subsystem or pathway that their identifiers have in BiGG, VMH, KEGG or MetaCyc, so a group may be only a fragment of its pathway.

1. 1,2 diacylglycerol transport via flipping (periplasm to cytoplasm, n-C16:1)
   1,2-Diacyl-sn-glycerol (dihexadec-9-enoyl, n-C16:1) [periplasm] => 1,2-Diacyl-sn-glycerol (dihexadec-9-enoyl, n-C16:1) [cytosol]

2. 1,2 diacylglycerol transport via flipping (periplasm to cytoplasm, n-C18:1)
   1,2-Diacyl-sn-glycerol (dioctadec-11-enoyl, n-C18:1) [periplasm] => 1,2-Diacyl-sn-glycerol (dioctadec-11-enoyl, n-C18:1) [cytosol]

3. 2-Acyl-sn-glycero-3-phosphatidate (n-C14:1) transporter via facilitated diffusion (periplasm)
   2-tetradec-7-enoyl-sn-glycerol 3-phosphate [periplasm] => 2-tetradec-7-enoyl-sn-glycerol 3-phosphate [cytosol]
   Genes: WP_088485073.1 or WP_088486344.1

4. 2-Acyl-sn-glycero-3-phosphoethanolamine (n-C12:0) transporter via facilitated diffusion (periplasm)
   2-Acyl-sn-glycero-3-phosphoethanolamine (n-C12:0) [periplasm] => 2-Acyl-sn-glycero-3-phosphoethanolamine (n-C12:0) [cytosol]
   Genes: WP_088485073.1 or WP_088486344.1

5. 2-Acyl-sn-glycero-3-phosphoethanolamine (n-C14:0) transporter via facilitated diffusion (periplasm)
   2-Acyl-sn-glycero-3-phosphoethanolamine (n-C14:0) [periplasm] => 2-Acyl-sn-glycero-3-phosphoethanolamine (n-C14:0) [cytosol]
   Genes: WP_088485073.1 or WP_088486344.1

6. 2-Acyl-sn-glycero-3-phosphoethanolamine (n-C14:1) transporter via facilitated diffusion (periplasm)
   2-Acyl-sn-glycero-3-phosphoethanolamine (n-C14:1) [periplasm] => 2-Acyl-sn-glycero-3-phosphoethanolamine (n-C14:1) [cytosol]
   Genes: WP_088485073.1 or WP_088486344.1

7. 2-Acyl-sn-glycero-3-phosphoethanolamine (n-C16:0) transporter via facilitated diffusion (periplasm)
   2-Acyl-sn-glycero-3-phosphoethanolamine (n-C16:0) [periplasm] => 2-Acyl-sn-glycero-3-phosphoethanolamine (n-C16:0) [cytosol]
   Genes: WP_088485073.1 or WP_088486344.1

8. 2-Acyl-sn-glycero-3-phosphoethanolamine (n-C16:1) transporter via facilitated diffusion (periplasm)
   2-Acyl-sn-glycero-3-phosphoethanolamine (n-C16:1) [periplasm] => 2-Acyl-sn-glycero-3-phosphoethanolamine (n-C16:1) [cytosol]
   Genes: WP_088485073.1 or WP_088486344.1

9. 2-Acyl-sn-glycero-3-phosphoethanolamine (n-C18:0) transporter via facilitated diffusion (periplasm)
   2-Acyl-sn-glycero-3-phosphoethanolamine (n-C18:0) [periplasm] => 2-Acyl-sn-glycero-3-phosphoethanolamine (n-C18:0) [cytosol]
   Genes: WP_088485073.1 or WP_088486344.1

10. 2-Acyl-sn-glycero-3-phosphoethanolamine (n-C18:1) transporter via facilitated diffusion (periplasm)
   2-Acyl-sn-glycero-3-phosphoethanolamine (n-C18:1) [periplasm] => 2-Acyl-sn-glycero-3-phosphoethanolamine (n-C18:1) [cytosol]
   Genes: WP_088485073.1 or WP_088486344.1

11. 2-Acyl-sn-glycero-3-phosphoglycerol (n-C12:0) transporter via facilitated diffusion (periplasm)
   2-Acyl-sn-glycero-3-phosphoglycerol (n-C12:0) [periplasm] => 2-Acyl-sn-glycero-3-phosphoglycerol (n-C12:0) [cytosol]
   Genes: WP_088485073.1 or WP_088486344.1

12. 2-Acyl-sn-glycero-3-phosphoglycerol (n-C14:0) transporter via facilitated diffusion (periplasm)
   2-Acyl-sn-glycero-3-phosphoglycerol (n-C14:0) [periplasm] => 2-Acyl-sn-glycero-3-phosphoglycerol (n-C14:0) [cytosol]
   Genes: WP_088485073.1 or WP_088486344.1

13. 2-Acyl-sn-glycero-3-phosphoglycerol (n-C14:1) transporter via facilitated diffusion (periplasm)
   2-Acyl-sn-glycero-3-phosphoglycerol (n-C14:1) [periplasm] => 2-Acyl-sn-glycero-3-phosphoglycerol (n-C14:1) [cytosol]
   Genes: WP_088485073.1 or WP_088486344.1

14. 2-Acyl-sn-glycero-3-phosphoglycerol (n-C16:0) transporter via facilitated diffusion (periplasm)
   2-Acyl-sn-glycero-3-phosphoglycerol (n-C16:0) [periplasm] => 2-Acyl-sn-glycero-3-phosphoglycerol (n-C16:0) [cytosol]
   Genes: WP_088485073.1 or WP_088486344.1

15. 2-Acyl-sn-glycero-3-phosphoglycerol (n-C16:1) transporter via facilitated diffusion (periplasm)
   2-Acyl-sn-glycero-3-phosphoglycerol (n-C16:1) [periplasm] => 2-Acyl-sn-glycero-3-phosphoglycerol (n-C16:1) [cytosol]
   Genes: WP_088485073.1 or WP_088486344.1

16. 2-Acyl-sn-glycero-3-phosphoglycerol (n-C18:0) transporter via facilitated diffusion (periplasm)
   2-Acyl-sn-glycero-3-phosphoglycerol (n-C18:0) [periplasm] => 2-Acyl-sn-glycero-3-phosphoglycerol (n-C18:0) [cytosol]
   Genes: WP_088485073.1 or WP_088486344.1

17. 2-Acyl-sn-glycero-3-phosphoglycerol (n-C18:1) transporter via facilitated diffusion (periplasm)
   2-Acyl-sn-glycero-3-phosphoglycerol (n-C18:1) [periplasm] => 2-Acyl-sn-glycero-3-phosphoglycerol (n-C18:1) [cytosol]
   Genes: WP_088485073.1 or WP_088486344.1

18. 2DHGLCNkt tpp
   H+ [periplasm] + 2-Dehydro-D-gluconate [periplasm] => H+ [cytosol] + 2-Dehydro-D-gluconate [cytosol]

19. H+/Isovalerate symport (periplasm)
   H+ [periplasm] + 3-Methylbutanoic acid [periplasm] => H+ [cytosol] + 3-Methylbutanoic acid [cytosol]
   Genes: WP_088482430.1

20. Na+/Isovalerate symport (periplasm)
   Sodium [periplasm] + 3-Methylbutanoic acid [periplasm] => Sodium [cytosol] + 3-Methylbutanoic acid [cytosol]
   Genes: WP_088482430.1

21. 4 hydroxyphenylacetate transport in via proton symport periplasm
   H+ [periplasm] + 4-Hydroxyphenylacetate [periplasm] => H+ [cytosol] + 4-Hydroxyphenylacetate [cytosol]
   Genes: WP_088486336.1

22. Acetate reversible transport via proton symport (periplasm)
   Acetate [periplasm] + H+ [periplasm] <=> Acetate [cytosol] + H+ [cytosol]
   Genes: WP_088482430.1 or WP_088482797.1

23. Na+/Acetate symport (periplasm)
   Acetate [periplasm] + Sodium [periplasm] <=> Acetate [cytosol] + Sodium [cytosol]
   Genes: WP_088482430.1

24. Adenosine transport in via proton symport (periplasm)
   Adenosine [periplasm] + H+ [periplasm] <=> Adenosine [cytosol] + H+ [cytosol]

25. 2-oxoglutarate reversible transport via symport (periplasm)
   2-Oxoglutarate [periplasm] + H+ [periplasm] <=> 2-Oxoglutarate [cytosol] + H+ [cytosol]
   Genes: WP_088483271.1

26. D-alanyl-D-alanine (DalaDala) transport via ABC system (periplasm)
   ATP [cytosol] + H2O [cytosol] + D-Alanyl-D-alanine [periplasm] => ADP [cytosol] + D-Alanyl-D-alanine [cytosol] + H+ [cytosol] + Phosphate [cytosol]
   Genes: WP_088482627.1 and WP_088482628.1 and WP_088482629.1 and WP_088482630.1 and WP_088482633.1

27. Arsenite transporter via sodium antiport (periplasm)
   Arsenite [cytosol] + Sodium [periplasm] => Sodium [cytosol] + Arsenite [periplasm]

28. Arsenate reversible transport via symport (periplasm)
   H+ [periplasm] + Arsenate [periplasm] <=> Arsenate [cytosol] + H+ [cytosol]
   Genes: WP_088481344.1

29. L-aspartate transport via ABC system (periplasm), EC 3.6.3.21
   ATP [cytosol] + H2O [cytosol] + L-Aspartate [periplasm] => ADP [cytosol] + L-Aspartate [cytosol] + H+ [cytosol] + Phosphate [cytosol]
   Genes: (WP_088481577.1 and WP_088486270.1 and WP_088486271.1 and WP_088486272.1) or (WP_088486269.1 and WP_088486270.1 and WP_088486271.1 and WP_088486272.1)

30. Aspartate transport via proton symport (2 H) (periplasm)
   L-Aspartate [periplasm] + 2 H+ [periplasm] => L-Aspartate [cytosol] + 2 H+ [cytosol]
   Genes: WP_088482797.1

31. Butanol transport via proton symport (periplasm)
   H+ [periplasm] + Butanol [periplasm] <=> H+ [cytosol] + Butanol [cytosol]

32. Butanesulfonate transport via ABC system (periplasm)
   ATP [cytosol] + H2O [cytosol] + Butanesulfonate [periplasm] => ADP [cytosol] + Butanesulfonate [cytosol] + H+ [cytosol] + Phosphate [cytosol]
   Genes: WP_088483837.1 and WP_088483838.1 and WP_088483840.1

33. Butyrate transport via proton symport, reversible (periplasm)
   Butyrate (n-C4:0) [periplasm] + H+ [periplasm] <=> Butyrate (n-C4:0) [cytosol] + H+ [cytosol]
   Genes: WP_088482430.1

34. Butyrate transport via sodium symport (periplasm)
   Butyrate (n-C4:0) [periplasm] + Sodium [periplasm] => Butyrate (n-C4:0) [cytosol] + Sodium [cytosol]
   Genes: WP_088482430.1

35. Benzoate transport in via proton symport (periplasm)
   H+ [periplasm] + Benzoate [periplasm] => H+ [cytosol] + Benzoate [cytosol]
   Genes: WP_088482797.1

36. Catechol transport via diffusion   periplasm
   Catechol [periplasm] <=> Catechol [cytosol]

37. L-Cysteinylglycine (Cys-Gly) transport via ABC system (periplasm)
   ATP [cytosol] + H2O [cytosol] + Cys-Gly [periplasm] => ADP [cytosol] + Cys-Gly [cytosol] + H+ [cytosol] + Phosphate [cytosol]
   Genes: WP_088482627.1 and WP_088482628.1 and WP_088482629.1 and WP_088482630.1 and WP_088482633.1

38. CO2 transporter via diffusion (periplasm)
   CO2 [periplasm] <=> CO2 [cytosol]
   Genes: none (spontaneous)

39. L-carnitine outward transport (H+ antiport)
   L-Carnitine [periplasm] + H+ [periplasm] <=> L-Carnitine [cytosol] + H+ [cytosol]
   Genes: WP_088483166.1

40. Cytidine transport in via proton symport (periplasm)
   Cytidine [periplasm] + H+ [periplasm] <=> Cytidine [cytosol] + H+ [cytosol]

41. Deoxyadenosine transport in via proton symport (periplasm)
   Deoxyadenosine [periplasm] + H+ [periplasm] => Deoxyadenosine [cytosol] + H+ [cytosol]

42. D-alanine transport in via proton symport (periplasm)
   D-Alanine [periplasm] + H+ [periplasm] => D-Alanine [cytosol] + H+ [cytosol]

43. Deoxycytidine transport in via proton symport (periplasm)
   Deoxycytidine [periplasm] + H+ [periplasm] => Deoxycytidine [cytosol] + H+ [cytosol]

44. Deoxyguanosine transport in via proton symport (periplasm)
   Deoxyguanosine [periplasm] + H+ [periplasm] => Deoxyguanosine [cytosol] + H+ [cytosol]

45. Ethanesulfonate transport via ABC system (periplasm)
   ATP [cytosol] + H2O [cytosol] + Ethanesulfonate [periplasm] => ADP [cytosol] + Ethanesulfonate [cytosol] + H+ [cytosol] + Phosphate [cytosol]
   Genes: (WP_088483837.1 and WP_088483838.1 and WP_088483840.1) or (WP_088483837.1 and WP_088483838.1 and WP_088483841.1)

46. Ethanol reversible transport via diffusion (periplasm)
   Ethanol [periplasm] <=> Ethanol [cytosol]
   Genes: none (spontaneous)

47. Fatty-acid--CoA ligase (isobutanoate transport via vectoral Co-A coupling)
   ATP [cytosol] + CoA [cytosol] + H+ [periplasm] + Isobutyrate [periplasm] => AMP [cytosol] + H+ [cytosol] + Diphosphate [cytosol] + Isobutyryl-CoA [cytosol]
   Genes: WP_088481662.1

48. Fatty-acid--CoA ligase (butanoate transport via vectoral Co-A coupling)
   ATP [cytosol] + CoA [cytosol] + Butyrate (n-C4:0) [periplasm] + H+ [periplasm] => AMP [cytosol] + Butanoyl-CoA [cytosol] + H+ [cytosol] + Diphosphate [cytosol]
   Genes: WP_088481662.1

49. Fatty-acid--CoA ligase (isovalerate transport via vectoral Co-A coupling)
   ATP [cytosol] + CoA [cytosol] + H+ [periplasm] + 3-Methylbutanoic acid [periplasm] => AMP [cytosol] + H+ [cytosol] + Diphosphate [cytosol] + Isovaleryl-CoA [cytosol]
   Genes: WP_088481662.1

50. Iron (III) transport via ABC system (GTP) (periplasm)
   GTP [cytosol] + H2O [cytosol] + Fe3+ [periplasm] => Fe3+ [cytosol] + GDP [cytosol] + H+ [cytosol] + Phosphate [cytosol]
   Genes: WP_088483638.1

51. Enterochelin transport2 via ABC system periplasm
   ATP [cytosol] + Enterochelin [cytosol] + H2O [cytosol] => ADP [cytosol] + H+ [cytosol] + Phosphate [cytosol] + Enterochelin [periplasm]
   Genes: WP_026063012.1

52. Enterochelin transport (secretion)
   Enterochelin [cytosol] + H+ [periplasm] => H+ [cytosol] + Enterochelin [periplasm]
   Genes: WP_088482374.1

53. Fumarate transport via proton symport (2 H) (periplasm)
   Fumarate [periplasm] + 2 H+ [periplasm] => Fumarate [cytosol] + 2 H+ [cytosol]
   Genes: WP_088482797.1

54. D-galactose transport via ABC system (periplasm), EC 3.6.3.17
   ATP [cytosol] + H2O [cytosol] + D-Galactose [periplasm] => ADP [cytosol] + D-Galactose [cytosol] + H+ [cytosol] + Phosphate [cytosol]
   Genes: WP_088484246.1 and WP_088484247.1 and WP_088484248.1 and WP_088484249.1

55. D-galactarte transport via proton symport, reversible (periplasm)
   D-Galactarate [periplasm] + H+ [periplasm] <=> D-Galactarate [cytosol] + H+ [cytosol]
   Genes: WP_088483779.1

56. D-galacturonate transport via proton symport, reversible (periplasm)
   D-Galacturonate [periplasm] + H+ [periplasm] <=> D-Galacturonate [cytosol] + H+ [cytosol]
   Genes: WP_088483100.1

57. D-glucose transport via ABC system (periplasm), EC 3.6.3.17
   ATP [cytosol] + H2O [cytosol] + D-Glucose [periplasm] => ADP [cytosol] + D-Glucose [cytosol] + H+ [cytosol] + Phosphate [cytosol]
   Genes: WP_088482558.1 and WP_088482559.1 and WP_088482560.1 and WP_088482561.1

58. D-glucarate transport via proton symport, reversible (periplasm)
   D-Glucarate [periplasm] + H+ [periplasm] <=> D-Glucarate [cytosol] + H+ [cytosol]
   Genes: WP_088483779.1

59. D-glucuronate transport via proton symport, reversible (periplasm)
   D-Glucuronate [periplasm] + H+ [periplasm] <=> D-Glucuronate [cytosol] + H+ [cytosol]
   Genes: WP_088483100.1

60. L-glutamine transport via ABC system (periplasm), EC 3.6.3.21
   ATP [cytosol] + H2O [cytosol] + L-Glutamine [periplasm] => ADP [cytosol] + L-Glutamine [cytosol] + H+ [cytosol] + Phosphate [cytosol]
   Genes: WP_088485267.1 and WP_088485269.1

61. L-glutamate transport via ABC system (periplasm), EC 3.6.3.21
   ATP [cytosol] + H2O [cytosol] + L-Glutamate [periplasm] => ADP [cytosol] + L-Glutamate [cytosol] + H+ [cytosol] + Phosphate [cytosol]
   Genes: (WP_088481577.1 and WP_088486270.1 and WP_088486271.1 and WP_088486272.1) or (WP_088486269.1 and WP_088486270.1 and WP_088486271.1 and WP_088486272.1)

62. Glycerol-3-phosphate : phosphate antiporter (periplasm)
   Phosphate [cytosol] + Glycerol 3-phosphate [periplasm] => Glycerol 3-phosphate [cytosol] + Phosphate [periplasm]

63. D-glycerate transport via proton symport, reversible (periplasm)
   (R)-Glycerate [periplasm] + H+ [periplasm] <=> (R)-Glycerate [cytosol] + H+ [cytosol]
   Genes: WP_088483779.1

64. Glycerol transport via channel (periplasm)
   Glycerol [cytosol] <=> Glycerol [periplasm]
   Genes: none (spontaneous)

65. Guanosine transport in via proton symport (periplasm)
   Guanosine [periplasm] + H+ [periplasm] => Guanosine [cytosol] + H+ [cytosol]

66. H2O transport via diffusion (periplasm)
   H2O [periplasm] <=> H2O [cytosol]
   Genes: none (spontaneous)

67. Hydrogen transport diffusion (periplasm)
   H2 [periplasm] <=> H2 [cytosol]
   Genes: none (spontaneous)

68. L-histidine transport via ABC system (periplasm), EC 3.6.3.21
   ATP [cytosol] + H2O [cytosol] + L-Histidine [periplasm] => ADP [cytosol] + H+ [cytosol] + L-Histidine [cytosol] + Phosphate [cytosol]
   Genes: WP_088485267.1 and WP_088485269.1

69. L-isoleucine transport via ABC system (periplasm)
   ATP [cytosol] + H2O [cytosol] + L-Isoleucine [periplasm] => ADP [cytosol] + H+ [cytosol] + L-Isoleucine [cytosol] + Phosphate [cytosol]
   Genes: (WP_088481398.1 and WP_088481572.1 and WP_088482398.1 and WP_088482811.1 and WP_088483418.1) or (WP_088481571.1 and WP_088481572.1 and WP_088481573.1 and WP_088481574.1 and WP_088481709.1) or (WP_088481572.1 and WP_088481574.1 and WP_088481709.1 and WP_088484749.1 and WP_088486094.1) or (WP_088481572.1 and WP_088481574.1 and WP_088483345.1 and WP_088484749.1 and WP_088486094.1) or (WP_088481573.1 and WP_088481574.1 and WP_088481709.1 and WP_088484747.1 and WP_088486259.1)

70. Inosine transport in via proton symport (periplasm)
   H+ [periplasm] + Inosine [periplasm] <=> H+ [cytosol] + Inosine [cytosol]

71. Isethionate transport via ABC system (periplasm)
   ATP [cytosol] + H2O [cytosol] + Isethionic acid [periplasm] => ADP [cytosol] + H+ [cytosol] + Isethionic acid [cytosol] + Phosphate [cytosol]
   Genes: (WP_088483837.1 and WP_088483838.1 and WP_088483840.1) or (WP_088483837.1 and WP_088483838.1 and WP_088483841.1)

72. KDO(2)-lipid IV A transport via ABC system (periplasm)
   ATP [cytosol] + H2O [cytosol] + KDO(2)-lipid IV(A) [cytosol] => ADP [cytosol] + H+ [cytosol] + Phosphate [cytosol] + KDO(2)-lipid IV(A) [periplasm]
   Genes: WP_088481391.1 or WP_088485295.1

73. Lactose transport via proton aniport (periplasm)
   Lactose [cytosol] + H+ [periplasm] => H+ [cytosol] + Lactose [periplasm]
   Genes: WP_088486256.1

74. L-leucine transport via ABC system (periplasm)
   ATP [cytosol] + H2O [cytosol] + L-Leucine [periplasm] => ADP [cytosol] + H+ [cytosol] + L-Leucine [cytosol] + Phosphate [cytosol]
   Genes: (WP_088481572.1 and WP_088481574.1 and WP_088484749.1 and WP_088486094.1) or (WP_088481398.1 and WP_088481572.1 and WP_088482398.1 and WP_088482811.1 and WP_088483418.1) or (WP_088481571.1 and WP_088481572.1 and WP_088481573.1 and WP_088481574.1 and WP_088481709.1) or (WP_088481572.1 and WP_088481574.1 and WP_088481709.1 and WP_088484749.1 and WP_088486094.1) or (WP_088481572.1 and WP_088481574.1 and WP_088483345.1 and WP_088484749.1 and WP_088486094.1) or (WP_088481573.1 and WP_088481574.1 and WP_088481709.1 and WP_088484747.1 and WP_088486259.1)

75. D-Malate transport via proton symport (2 H) (periplasm)
   2 H+ [periplasm] + D-Malate [periplasm] => 2 H+ [cytosol] + D-Malate [cytosol]
   Genes: WP_088482797.1

76. Malate transport via proton symport (2 H) (periplasm)
   2 H+ [periplasm] + L-Malate [periplasm] => 2 H+ [cytosol] + L-Malate [cytosol]
   Genes: WP_088482797.1

77. Maltose transport via ABC system (periplasm), EC 3.6.3.19
   ATP [cytosol] + H2O [cytosol] + Maltose [periplasm] => ADP [cytosol] + H+ [cytosol] + Maltose [cytosol] + Phosphate [cytosol]
   Genes: WP_088484963.1 and WP_088484964.1 and WP_088484965.1 and WP_088484966.1

78. Maltohexaose transport via ABC system (periplasm)
   ATP [cytosol] + H2O [cytosol] + Maltohexaose [periplasm] => ADP [cytosol] + H+ [cytosol] + Maltohexaose [cytosol] + Phosphate [cytosol]
   Genes: WP_088484963.1 and WP_088484964.1 and WP_088484965.1 and WP_088484966.1

79. Maltopentaose transport via ABC system (periplasm)
   ATP [cytosol] + H2O [cytosol] + Maltopentaose [periplasm] => ADP [cytosol] + H+ [cytosol] + Maltopentaose [cytosol] + Phosphate [cytosol]
   Genes: WP_088484963.1 and WP_088484964.1 and WP_088484965.1 and WP_088484966.1

80. Maltotriose transport via ABC system (periplasm), EC 3.6.3
   ATP [cytosol] + H2O [cytosol] + Maltotriose [periplasm] => ADP [cytosol] + H+ [cytosol] + Maltotriose [cytosol] + Phosphate [cytosol]
   Genes: WP_088484963.1 and WP_088484964.1 and WP_088484965.1 and WP_088484966.1

81. Maltotetraose transport via ABC system (periplasm), EC 3.6.3
   ATP [cytosol] + H2O [cytosol] + Maltotetraose [periplasm] => ADP [cytosol] + H+ [cytosol] + Maltotetraose [cytosol] + Phosphate [cytosol]
   Genes: WP_088484963.1 and WP_088484964.1 and WP_088484965.1 and WP_088484966.1

82. Methanol reversible transport via diffusion (periplasm)
   Methanol [periplasm] <=> Methanol [cytosol]
   Genes: none (spontaneous)

83. Methanesulfonate transport via ABC system (periplasm)
   ATP [cytosol] + H2O [cytosol] + Methanesulfonate [periplasm] => ADP [cytosol] + H+ [cytosol] + Methanesulfonate [cytosol] + Phosphate [cytosol]
   Genes: (WP_088483837.1 and WP_088483838.1 and WP_088483840.1) or (WP_088483837.1 and WP_088483838.1 and WP_088483841.1)

84. Nitrate transport via ABC system (periplasm), EC 3.6.3.26
   ATP [cytosol] + H2O [cytosol] + Nitrate [periplasm] => ADP [cytosol] + H+ [cytosol] + Nitrate [cytosol] + Phosphate [cytosol]
   Genes: WP_088485698.1 and WP_088485700.1

85. Oxaloacetate transport via proton symport 2 H  periplasm
   2 H+ [periplasm] + Oxaloacetate [periplasm] => 2 H+ [cytosol] + Oxaloacetate [cytosol]
   Genes: WP_088482797.1

86. Ornithine transport via ABC system (periplasm), EC 3.6.3.21
   ATP [cytosol] + H2O [cytosol] + Ornithine [periplasm] => ADP [cytosol] + H+ [cytosol] + Ornithine [cytosol] + Phosphate [cytosol]
   Genes: WP_088481310.1 and WP_088481311.1 and WP_088481313.1 and WP_088482384.1

87. Orotate transport via proton symport (2 H) (periplasm)
   2 H+ [periplasm] + Orotate [periplasm] => 2 H+ [cytosol] + Orotate [cytosol]
   Genes: WP_088482797.1

88. Oxalate:Formate antiporter (periplasm)
   Formate [cytosol] + Oxalate [periplasm] <=> Oxalate [cytosol] + Formate [periplasm]

89. Phosphatidate transport via ABC system (n-C12:0, periplasm)
   ATP [cytosol] + H2O [cytosol] + 1,2-didodecanoyl-sn-glycerol 3-phosphate [cytosol] => ADP [cytosol] + H+ [cytosol] + Phosphate [cytosol] + 1,2-didodecanoyl-sn-glycerol 3-phosphate [periplasm]
   Genes: WP_088481391.1 or WP_088485295.1

90. Phosphatidate transport via ABC system (n-C14:0, periplasm)
   ATP [cytosol] + H2O [cytosol] + 1,2-ditetradecanoyl-sn-glycerol 3-phosphate [cytosol] => ADP [cytosol] + H+ [cytosol] + Phosphate [cytosol] + 1,2-ditetradecanoyl-sn-glycerol 3-phosphate [periplasm]
   Genes: WP_088481391.1 or WP_088485295.1

91. Phosphatidate transport via ABC system (n-C14:1, periplasm)
   ATP [cytosol] + H2O [cytosol] + 1,2-ditetradec-7-enoyl-sn-glycerol 3-phosphate [cytosol] => ADP [cytosol] + H+ [cytosol] + Phosphate [cytosol] + 1,2-ditetradec-7-enoyl-sn-glycerol 3-phosphate [periplasm]
   Genes: WP_088481391.1 or WP_088485295.1